Glycerol degradation via glycerol kinase pathway in Haloferax denitrificans ATCC 35960

Class: Polyol metabolism. Proteins placed by automatic annotation (unreviewed entries).

Sub-pathway: sn-glycerol 3-phosphate from glycerol
Step 1 of 1: glycerol kinase (EC 2.7.1.30). Genes: glpK (C438_16399, M0IWS9)
  glycerol + ATP = sn-glycerol 3-phosphate + ADP + H(+) [RHEA:21644]

Sub-pathway: glycerone phosphate from sn-glycerol 3-phosphate (anaerobic route)
Step 1 of 1: glycerol-3-phosphate dehydrogenase (EC 1.1.5.3). Genes: C438_16414 (M0J0R6)
  a quinone + sn-glycerol 3-phosphate = dihydroxyacetone phosphate + a quinol [RHEA:18977]
